Clusters of the STRING functional association network
Organism: Ornithorhynchus anatinus
Each line gives the genes, then the name.

ANXA11, F6Y4U6_ORNAN, F6YSX2_ORNAN, K7EE69_ORNAN, ANXA4 -> Annexin
F6S1U9_ORNAN, F7FAM3_ORNAN, CSMD3, F6SC30_ORNAN, K7E8C5_ORNAN, K7ECH6_ORNAN, K7ED55_ORNAN -> Regulation of complement activation, classical pathway
F6VWW3_ORNAN, F7GD71_ORNAN, F7EQL5_ORNAN, F6RP69_ORNAN, F6ZJ32_ORNAN -> C-type lectin (CTL) or carbohydrate-recognition domain (CRD)
F6SSD0_ORNAN, F6T2B0_ORNAN, F7DVC7_ORNAN, F6RD14_ORNAN, F6PGA9_ORNAN, F7FP73_ORNAN, F7C938_ORNAN, F6UIR5_ORNAN, LOC103168057, K7E816_ORNAN, K7EBZ8_ORNAN -> Innate immune response-activating signal transduction, and C-type lectin (CTL) or carbohydrate-recognition domain (CRD)
F6T2B0_ORNAN, F7DVC7_ORNAN, F6PGA9_ORNAN, F7FP73_ORNAN, K7EBZ8_ORNAN -> Innate immune response-activating signal transduction
F6TLB7_ORNAN, F6YGW7_ORNAN, F7EIC7_ORNAN, F6SHY7_ORNAN, K7EG23_ORNAN -> Regulation of neutrophil mediated cytotoxicity, and Innate immune response-activating signal transduction
CDPF1, TRMT10A, TRMT10C, WDR89, HSD17B10, SLC47A2, F6VZF7_ORNAN, SLC47A1, DNLZ, PRORP -> MatE, and Mitochondrial tRNA 5-end processing
F6Y1T3_ORNAN, F7F6U1_ORNAN, F6TUQ6_ORNAN, F7FG97_ORNAN, NUDT4, F6PTC1_ORNAN, NUDT1, F7E171_ORNAN, ENSOANP00000017076, K7EED9_ORNAN -> ATP diphosphatase activity, and Pseudophosphatase activity
F7FG97_ORNAN, NUDT4, NUDT1, F7E171_ORNAN, K7EED9_ORNAN -> Mixed, incl. Pseudophosphatase activity, and Endopolyphosphatase activity
F6ZC82_ORNAN, F7E8D5_ORNAN, F7E7N4_ORNAN, CFH, F6YN57_ORNAN -> Complement component C3b binding, and Sushi
TRMT10A, TRMT10C, HSD17B10, SLC47A2, PRORP -> Mitochondrial tRNA 5-end processing, and tRNA N1-guanine methylation
F7BQR2_ORNAN, F6X5Z1_ORNAN, LY75, SERPINB5, SAMD3, CIPC, F6UYM5_ORNAN, F7EQR7_ORNAN, F6TD72_ORNAN, APBB1, K7ED85_ORNAN -> Mixed, incl. NAD:arginine ADP-ribosyltransferase, ART, and Serpin B9/maspin
LY75, SERPINB5, SAMD3, CIPC, F6UYM5_ORNAN -> Mixed, incl. Serpin B9/maspin, and Fibronectin type II domain
F7BQR2_ORNAN, F6X5Z1_ORNAN, F7EQR7_ORNAN, F6TD72_ORNAN, K7ED85_ORNAN -> NAD:arginine ADP-ribosyltransferase, ART, and Magnesium transporter NIPA
F7F1Q6_ORNAN, CILP, F6V9Y8_ORNAN, F6QJW8_ORNAN, EPCAM, CILP2, F6VEA5_ORNAN, CCN4, TMEM100, FAM199X, CYTL1, UBAP1, SHD, F6SU94_ORNAN, F6YZL9_ORNAN, F7F5U3_ORNAN, K7E8A4_ORNAN, K7EBX9_ORNAN, K7EEP1_ORNAN, K7EEW8_ORNAN, K7EHI8_ORNAN, K7EI99_ORNAN -> Mostly uncharacterized, incl. Mucin-2 protein WxxW repeating region, and Negative regulation of oocyte maturation
F7F1Q6_ORNAN, CILP, EPCAM, CILP2, CCN4, FAM199X, UBAP1, F6YZL9_ORNAN, F7F5U3_ORNAN, K7E8A4_ORNAN, K7EBX9_ORNAN, K7EEW8_ORNAN, K7EHI8_ORNAN, K7EI99_ORNAN -> Mixed, incl. Mucin-2 protein WxxW repeating region, and CCN, TSP1 domain
EPCAM, FAM199X, F6YZL9_ORNAN, F7F5U3_ORNAN, K7EHI8_ORNAN -> Mixed, incl. Phototransduction, visible light, and Thyroglobulin type-1
F7F1Q6_ORNAN, CILP, CILP2, CCN4, K7EEW8_ORNAN, K7EI99_ORNAN -> Mixed, incl. Mucin-2 protein WxxW repeating region, and CCN, TSP1 domain
F6V9Y8_ORNAN, F6QJW8_ORNAN, F6VEA5_ORNAN, TMEM100, CYTL1, K7EEP1_ORNAN -> Mixed, incl. Negative regulation of oocyte maturation, and Cartilage homeostasis
F7F4E5_ORNAN, F6XMZ9_ORNAN, F7BEJ0_ORNAN, MROH2B, F7BCJ6_ORNAN, F6TEB7_ORNAN, F6U724_ORNAN, MAP7D2, F6S6W9_ORNAN, F6S2Q6_ORNAN, MROH1, MRO, F6QYR0_ORNAN, TRIM36, F6WIQ3_ORNAN, TRIM42, F7CE92_ORNAN, F7EBY9_ORNAN, F6WPC6_ORNAN, F6QCZ7_ORNAN, F7EL71_ORNAN, F7ECQ1_ORNAN, F7F0R4_ORNAN, ENSOANP00000026568, F7EJ08_ORNAN, F6Z1B9_ORNAN, F6Y910_ORNAN, F6Y8F8_ORNAN, MROH2A, C5H19orf47, F6RHZ5_ORNAN, F6XRX4_ORNAN, F6QJF4_ORNAN, K7E6L9_ORNAN, K7E955_ORNAN, K7E9K6_ORNAN, K7EBQ9_ORNAN, K7EC65_ORNAN, MROH7, K7EGW7_ORNAN, K7EGW8_ORNAN -> Protein kinase A signaling, and C19orf47, SAM domain
F7BCJ6_ORNAN, MAP7D2, F6S2Q6_ORNAN, F6QYR0_ORNAN, TRIM36, TRIM42, F7EBY9_ORNAN, F6WPC6_ORNAN, F7EL71_ORNAN, F7F0R4_ORNAN, ENSOANP00000026568, F7EJ08_ORNAN, F6Z1B9_ORNAN, F6Y910_ORNAN, C5H19orf47, F6RHZ5_ORNAN, F6QJF4_ORNAN, K7E6L9_ORNAN, K7E9K6_ORNAN, K7EBQ9_ORNAN, K7EC65_ORNAN, K7EGW7_ORNAN -> Protein kinase A signaling, and C19orf47, SAM domain
F7BCJ6_ORNAN, MAP7D2, F6S2Q6_ORNAN, F6QYR0_ORNAN, TRIM36, TRIM42, F7EL71_ORNAN, F7F0R4_ORNAN, ENSOANP00000026568, F7EJ08_ORNAN, F6Z1B9_ORNAN, F6RHZ5_ORNAN, F6QJF4_ORNAN, K7E6L9_ORNAN, K7EBQ9_ORNAN, K7EGW7_ORNAN -> Protein kinase A signaling, and CPH domain
F7BCJ6_ORNAN, MAP7D2, F6S2Q6_ORNAN, TRIM36, TRIM42, F7EL71_ORNAN, F7F0R4_ORNAN, F6Z1B9_ORNAN, F6QJF4_ORNAN, K7EBQ9_ORNAN, K7EGW7_ORNAN -> Mixed, incl. Protein kinase A signaling, and CPH domain
F7BCJ6_ORNAN, MAP7D2, F6S2Q6_ORNAN, TRIM36, TRIM42, F6Z1B9_ORNAN -> Mixed, incl. CPH domain, and Midline-1, COS domain
F7F4E5_ORNAN, F6XMZ9_ORNAN, MROH2B, F6TEB7_ORNAN, F6S6W9_ORNAN, MROH1, MRO, F7CE92_ORNAN, F6QCZ7_ORNAN, F6Y8F8_ORNAN, MROH2A, F6XRX4_ORNAN, K7E955_ORNAN, MROH7, K7EGW8_ORNAN -> Maestro heat-like repeat-containing protein, and HEAT repeat associated with sister chromatid cohesion
F6XMZ9_ORNAN, MROH2B, F6TEB7_ORNAN, F6S6W9_ORNAN, MRO, F6QCZ7_ORNAN, F6Y8F8_ORNAN, MROH2A, K7E955_ORNAN, K7EGW8_ORNAN -> Maestro heat-like repeat-containing protein, and HEAT repeat associated with sister chromatid cohesion
F6XMZ9_ORNAN, MROH2B, F6S6W9_ORNAN, F6Y8F8_ORNAN, MROH2A -> Maestro heat-like repeat-containing protein
F6S3B0_ORNAN, CHST9, TCP11L2, ELAC1, CHST8, PALD1, LOC100083007, B4GALNT3, LOC114810098, F7BK36_ORNAN, PAOX, TATDN1, F6XFP0_ORNAN, B4GALNT4, K7E841_ORNAN, ELAC2 -> Mixed, incl. DNA catabolic process, endonucleolytic, and tRNA 3-trailer cleavage, endonucleolytic
F7F2C4_ORNAN, F7FR32_ORNAN, F6U5U1_ORNAN, K7E7R1_ORNAN, C4H20orf194 -> Uncharacterized
F6S3B0_ORNAN, ELAC1, LOC100083007, TATDN1, F6XFP0_ORNAN, K7E841_ORNAN, ELAC2 -> Mixed, incl. Endonuclease domain-containing 1 protein, and tRNA 3-trailer cleavage, endonucleolytic
F7FEJ9_ORNAN, F7EXZ4_ORNAN, F6SV47_ORNAN, F6R376_ORNAN, K7EEI4_ORNAN -> Neurexophilin, and Neurexophilin/NXPE
KIAA0895L, F6WAV1_ORNAN, F7FRP2_ORNAN, F7GC46_ORNAN, F6TAW7_ORNAN -> This family contains many hypothetical proteins., and Protein tyrosine kinase inhibitor activity
CHST9, TCP11L2, CHST8, PALD1, B4GALNT3, F7BK36_ORNAN, B4GALNT4 -> Mixed, incl. N-acetylgalactosamine 4-O-sulfotransferase activity, and T-complex 11
PLAC8, ZNF277, F7ECD3_ORNAN, PDCD2L, PLSCR1, PDCD2, F7FGK8_ORNAN, F6T7V6_ORNAN, K7E9D3_ORNAN, ZAR1, K7EEH0_ORNAN -> Mixed, incl. Programmed cell death protein 2, C-terminal putative domain , and Scramblase
ZNF277, PDCD2L, PDCD2, F7FGK8_ORNAN, F6T7V6_ORNAN, K7EEH0_ORNAN -> Mixed, incl. Programmed cell death protein 2, C-terminal putative domain , and ZN622/Rei1/Reh1, zinc finger C2H2-type
F7DC71_ORNAN, F6UPX4_ORNAN, F6UNH7_ORNAN, F7DGS0_ORNAN, F7DG49_ORNAN, F7G0F0_ORNAN, F7FFS0_ORNAN, F7FYW4_ORNAN, F7FTH7_ORNAN, F7AGB2_ORNAN, F6X033_ORNAN, F6VP66_ORNAN, F6VIH0_ORNAN, F6V9A7_ORNAN, F7F3R9_ORNAN, F6XN28_ORNAN, ORNANAV1R3093, F7FT48_ORNAN, F7E9P5_ORNAN, F6PS27_ORNAN, F6PP98_ORNAN, F7G416_ORNAN, F6QIM5_ORNAN, F6PN93_ORNAN, F6PK99_ORNAN, F7BPV9_ORNAN, F6VR23_ORNAN, F7G2T5_ORNAN, F7EVT7_ORNAN, F7EDT8_ORNAN, F7EUE1_ORNAN, F7EC22_ORNAN, F7GCF9_ORNAN, F7GBT5_ORNAN, F6S0D2_ORNAN, F6Z2F9_ORNAN, F6YBN6_ORNAN, F6TRZ4_ORNAN, F6R045_ORNAN, F6SSA0_ORNAN, F6ZQC2_ORNAN, F6Y4M8_ORNAN, F6VF99_ORNAN, F6UGI3_ORNAN, F6TKU3_ORNAN, F6SPT3_ORNAN, ENSOANP00000028115, F6RNQ4_ORNAN, F6YTR3_ORNAN, F6TE18_ORNAN, F6ZIK7_ORNAN, F6TD99_ORNAN, F6YNT0_ORNAN, F6XSW8_ORNAN, F6T8K0_ORNAN, F6X4F4_ORNAN -> Vomeronasal organ pheromone receptor family, V1R
F7DC71_ORNAN, F6UPX4_ORNAN, F7G0F0_ORNAN, F7FTH7_ORNAN, F7AGB2_ORNAN, F6X033_ORNAN, F6VIH0_ORNAN, F6V9A7_ORNAN, F7F3R9_ORNAN, F6XN28_ORNAN, F7FT48_ORNAN, F7E9P5_ORNAN, F6PP98_ORNAN, F7G416_ORNAN, F6PK99_ORNAN, F7BPV9_ORNAN, F7G2T5_ORNAN, F7EUE1_ORNAN, F7EC22_ORNAN, F7GCF9_ORNAN, F7GBT5_ORNAN, F6S0D2_ORNAN, F6Z2F9_ORNAN, F6TRZ4_ORNAN, F6R045_ORNAN, F6SSA0_ORNAN, F6ZQC2_ORNAN, F6Y4M8_ORNAN, ENSOANP00000028115, F6RNQ4_ORNAN, F6TE18_ORNAN, F6ZIK7_ORNAN, F6TD99_ORNAN, F6XSW8_ORNAN, F6X4F4_ORNAN -> Vomeronasal organ pheromone receptor family, V1R
F6UPX4_ORNAN, F7G0F0_ORNAN, F6VIH0_ORNAN, F6XN28_ORNAN, F7FT48_ORNAN, F7E9P5_ORNAN, F6PP98_ORNAN, F7G416_ORNAN, F7EUE1_ORNAN, F7EC22_ORNAN, F7GCF9_ORNAN, F6Z2F9_ORNAN, F6R045_ORNAN, F6Y4M8_ORNAN, ENSOANP00000028115, F6RNQ4_ORNAN, F6TD99_ORNAN, F6XSW8_ORNAN, F6X4F4_ORNAN -> Vomeronasal organ pheromone receptor family, V1R
F6XN28_ORNAN, F6PP98_ORNAN, F7G416_ORNAN, F7GCF9_ORNAN, F6R045_ORNAN, F6RNQ4_ORNAN, F6XSW8_ORNAN -> Vomeronasal organ pheromone receptor family, V1R
PLAC8, F7ECD3_ORNAN, PLSCR1, K7E9D3_ORNAN, ZAR1 -> Mixed, incl. Scramblase, and Zinc-binding domain
